A KEGG organism pathway
Organism: Rufibacter sp. DG15C (Prokaryotes > Bacteria > Bacteroidota > Rufibacter)
Genes are placed on KEGG's reference pathway by orthology. The organism may not use every step.

[Reaction sequence 1]
(1) Acetyl-CoA + Oxaloacetate <=> Citrate. Citrate + CoA <=> Acetyl-CoA + H2O + Oxaloacetate (R00351, EC 2.3.3.1). Catalysed by citrate synthase: gltA (TH61_15585).
(2) Citrate <=> Isocitrate. Citrate <=> cis-Aconitate + H2O (R01325, EC 4.2.1.3). Catalysed by aconitate hydratase: TH61_17660. Then: Isocitrate <=> cis-Aconitate + H2O (R01900, EC 4.2.1.3). Catalysed by aconitate hydratase: TH61_17660. Alternatively: Citrate <=> Isocitrate (R01324, EC 4.2.1.3). Catalysed by aconitate hydratase: TH61_17660.
(3) Isocitrate => 2-Oxoglutarate. Isocitrate + NADP+ <=> Oxalosuccinate + NADPH + H+ (R01899, EC 1.1.1.42). Catalysed by isocitrate dehydrogenase: TH61_03570. Then: Oxalosuccinate <=> 2-Oxoglutarate + CO2 (R00268, EC 1.1.1.42). Catalysed by isocitrate dehydrogenase: TH61_03570. Alternatively: Isocitrate + NADP+ <=> 2-Oxoglutarate + CO2 + NADPH + H+ (R00267, EC 1.1.1.42). Catalysed by isocitrate dehydrogenase: TH61_03570. Alternatively: Isocitrate + NAD+ <=> 2-Oxoglutarate + CO2 + NADH + H+ (R00709, EC 1.1.1.41). Catalysed by isocitrate dehydrogenase (NAD+): TH61_07095.
(4) 2-Oxoglutarate + Enzyme N6-(lipoyl)lysine => [Dihydrolipoyllysine-residue succinyltransferase] S-succinyldihydrolipoyllysine. 2-Oxoglutarate + Thiamin diphosphate <=> 3-Carboxy-1-hydroxypropyl-ThPP + CO2 (R00621, EC 1.2.4.2). Catalysed by 2-oxoglutarate dehydrogenase E1 component: TH61_04520. Then: 3-Carboxy-1-hydroxypropyl-ThPP + Enzyme N6-(lipoyl)lysine <=> [Dihydrolipoyllysine-residue succinyltransferase] S-succinyldihydrolipoyllysine + Thiamin diphosphate (R03316, EC 1.2.4.2). Catalysed by 2-oxoglutarate dehydrogenase E1 component: TH61_04520. Alternatively: 2-Oxoglutarate + Enzyme N6-(lipoyl)lysine <=> [Dihydrolipoyllysine-residue succinyltransferase] S-succinyldihydrolipoyllysine + CO2 (R01700, EC 1.2.4.2). Catalysed by 2-oxoglutarate dehydrogenase E1 component: TH61_04520.
(5) [Dihydrolipoyllysine-residue succinyltransferase] S-succinyldihydrolipoyllysine <=> Succinyl-CoA + Enzyme N6-(dihydrolipoyl)lysine. Succinyl-CoA + Enzyme N6-(dihydrolipoyl)lysine <=> CoA + [Dihydrolipoyllysine-residue succinyltransferase] S-succinyldihydrolipoyllysine (R02570, EC 2.3.1.61). Catalysed by 2-oxoglutarate dehydrogenase E2 component (dihydrolipoamide succinyltransferase): TH61_04515, TH61_10460.
(6) Enzyme N6-(dihydrolipoyl)lysine <=> Enzyme N6-(lipoyl)lysine. Enzyme N6-(dihydrolipoyl)lysine + NAD+ <=> Enzyme N6-(lipoyl)lysine + NADH + H+ (R07618, EC 1.8.1.4). Catalysed by dihydrolipoyl dehydrogenase: TH61_04510, TH61_05465, TH61_11930.
(7) Succinyl-CoA <=> Succinate. ATP + Succinate + CoA <=> ADP + Orthophosphate + Succinyl-CoA (R00405, EC 6.2.1.5). Catalysed by succinyl-CoA synthetase alpha subunit: TH61_03380; succinyl-CoA synthetase beta subunit: sucC (TH61_17545).
(8) Succinate <=> Fumarate. Quinone + Succinate <=> Hydroquinone + Fumarate (R02164, EC 1.3.5.1). Catalysed by succinate dehydrogenase flavoprotein subunit: sdhA (TH61_17725); succinate dehydrogenase iron-sulfur subunit: TH61_17730; succinate dehydrogenase cytochrome b subunit: TH61_17720.
(9) Fumarate <=> (S)-Malate. (S)-Malate <=> Fumarate + H2O (R01082, EC 4.2.1.2). Catalysed by fumarate hydratase, class II: fumC (TH61_06310).
(10) (S)-Malate => Oxaloacetate. (S)-Malate + NAD+ <=> Oxaloacetate + NADH + H+ (R00342, EC 1.1.1.37). Catalysed by malate dehydrogenase: TH61_01850. Alternatively: (S)-Malate + Quinone <=> Oxaloacetate + Hydroquinone (R00361, EC 1.1.5.4). Catalysed by malate dehydrogenase (quinone): TH61_14235.

[Reaction sequence 2]
(1) Pyruvate + Thiamin diphosphate => 2-(alpha-Hydroxyethyl)thiamine diphosphate. Pyruvate + Thiamin diphosphate <=> 2-(alpha-Hydroxyethyl)thiamine diphosphate + CO2 (R00014, EC 1.2.4.1). Catalysed by pyruvate dehydrogenase E1 component subunit alpha: TH61_06565; pyruvate dehydrogenase E1 component subunit beta: TH61_13725.
(2) 2-(alpha-Hydroxyethyl)thiamine diphosphate + Enzyme N6-(lipoyl)lysine <=> [Dihydrolipoyllysine-residue acetyltransferase] S-acetyldihydrolipoyllysine + Thiamin diphosphate (R03270, EC 1.2.4.1). Catalysed by pyruvate dehydrogenase E1 component subunit alpha: TH61_06565; pyruvate dehydrogenase E1 component subunit beta: TH61_13725.
(3) [Dihydrolipoyllysine-residue acetyltransferase] S-acetyldihydrolipoyllysine <=> Acetyl-CoA + Enzyme N6-(dihydrolipoyl)lysine. Acetyl-CoA + Enzyme N6-(dihydrolipoyl)lysine <=> CoA + [Dihydrolipoyllysine-residue acetyltransferase] S-acetyldihydrolipoyllysine (R02569, EC 2.3.1.12). Catalysed by pyruvate dehydrogenase E2 component (dihydrolipoyllysine-residue acetyltransferase): TH61_13380.
* Alternative to steps 1-3: Pyruvate => Acetyl-CoA. Pyruvate + CoA + NAD+ <=> Acetyl-CoA + CO2 + NADH + H+ (R00209, EC 1.2.1.104). Catalysed by pyruvate dehydrogenase E1 component subunit alpha: TH61_06565; pyruvate dehydrogenase E1 component subunit beta: TH61_13725; dihydrolipoyl dehydrogenase: TH61_04510, TH61_05465, TH61_11930; pyruvate dehydrogenase E2 component (dihydrolipoyllysine-residue acetyltransferase): TH61_13380.
(4) Enzyme N6-(dihydrolipoyl)lysine <=> Enzyme N6-(lipoyl)lysine. Reaction R07618 (TH61_04510, TH61_05465, TH61_11930), as in step 6 of reaction sequence 1.

[Further reactions]
* Oxaloacetate => Phosphoenolpyruvate. ATP + Oxaloacetate <=> ADP + Phosphoenolpyruvate + CO2 (R00341, EC 4.1.1.49). Catalysed by phosphoenolpyruvate carboxykinase (ATP): TH61_15395.
* Pyruvate => Oxaloacetate. ATP + Pyruvate + HCO3- <=> ADP + Orthophosphate + Oxaloacetate (R00344, EC 6.4.1.1). Catalysed by pyruvate carboxylase: TH61_13425.

This pathway is Citrate cycle (TCA cycle) - Rufibacter sp. DG15C.
KEGG pathway rud00020
Class: Metabolism > Carbohydrate metabolism

[Modules complete in this genome]
* Citrate cycle, first carbon oxidation, oxaloacetate => 2-oxoglutarate (M00010)
* Citrate cycle, second carbon oxidation, 2-oxoglutarate => oxaloacetate (M00011)
* Gluconeogenesis, oxaloacetate => fructose-6P (M00003)
* Citrate cycle (TCA cycle, Krebs cycle) (M00009)
* Pyruvate oxidation, pyruvate => acetyl-CoA (M00307)
